Photosystem I in Teredinibacter turnerae T7901

Genome GCF_000023025.1 (Gammaproteobacteria); 1 of 17 orthologous groups present.

- PsaC, Photosystem I reaction center iron-sulfur center subunit VII, PsaC (COG5703): TERTU_RS07005 (WP_015816838.1, 101 aa)
Not found in this genome: PsaA (COG5701), PsaB (COG5702), PsaD (COG5704), PsaE (COG5705), PsaF (COG5706), PsaI (COG5707), PsaJ (COG5708), PsaK (COG5709), PsaL (COG5710), PsaM (COG5711), Ycf4 (COG5712), Ycf3 (COG5713), Ycf37 (COG5714), Ycf33 (COG5715), LHCA5 (COG5743), PsaX (COG5745)
